EMBL GEMs Spirosoma aerolatum KACC 17939: Nitrogen metabolism
Organism: Spirosoma aerolatum KACC 17939
7 reactions and 5 genes.
The model file names no subsystems; reactions are grouped by the subsystem or pathway that their identifiers have in BiGG, VMH, KEGG or MetaCyc, so a group may be only a fragment of its pathway.

reaction | equation | compartment | EC | gene rule | PMID
AGMDA: Agmatine deaminase | Agmatine + H2O → H+ + Ammonium + N-Carbamoylputrescine | cytosol | 3.5.3.12 | WP_080057490.1 | -
CBPAH: N-carbamoylputrescine amidohydrolase | 2 H+ + 2 H2O + N-Carbamoylputrescine → Bicarbonate + Ammonium + Putrescine | cytosol | - | WP_020600683.1 | -
ALLTN: Allantoinase | Allantoin + H2O → Allantoate + H+ | cytosol | 3.5.2.5 | WP_080059953.1 | -
GLYCL_2: GLYCL 2 | CO2 + 5,10-Methylenetetrahydrofolate + NADH + Ammonium → Glycine + NAD+ + 5,6,7,8-Tetrahydrofolate | cytosol | 2.1.2.10 | WP_080058661.1 | -
H2CO3D: Carboxylic acid dissociation | CO2 + H2O ⇌ Carbonic acid | cytosol | - | WP_080056675.1 | -
NTRIR4pp: Nitrite Reductase (Menaquinole-8, periplasm) | 3 Menaquinol 8 [cytosol] + 2 H+ [periplasm] + Nitrite [periplasm] → 3 Menaquinone 8 [cytosol] + 2 H2O [periplasm] + Ammonium [periplasm] | several | - | - | -
UGLYCH: Ureidoglycolate hydrolase | 2 H+ + H2O + (-)-Ureidoglycolate → CO2 + Glyoxylate + 2 Ammonium | cytosol | 3.5.3.19 | - | -

Genes: WP_080057490.1, WP_080059953.1, WP_020600683.1, WP_080058661.1, WP_080056675.1